One subsystem of 1852372.3 (emmamglass/ProbioticsAndWomensHealth), a genome-scale metabolic model of Varibaculum massiliense: 5 reactions and 6 genes.
The model file names no subsystems; reactions are grouped by the subsystem or pathway that their identifiers have in BiGG, VMH, KEGG or MetaCyc, so a group may be only a fragment of its pathway.
Identifiers like hya:HY04AAS1_1631 are KEGG genes, often of other species, which seem to stand in for this genome's matching genes.

1. primary_alcohol:NAD+ oxidoreductase, EC 1.1.1.1, 1.1.1.71
   1-Alcohol + NAD <=> RCHO + NADH + H+  (cytosol)
   Genes: hya:HY04AAS1_1631 or jde:Jden_1798

2. Aldehyde:NAD+ oxidoreductase, EC 1.2.1.3, 1.2.1.5
   H2O + NAD + RCHO <=> Fatty acid + NADH + 2 H+  (cytosol)
   Genes: css:Cst_c21730

3. Acetyl-Coa C-Acyltransferase, Putative / 3-Ketoacyl-Coa Thiolase, Putative, EC 2.3.1.9
   2 Acetyl-CoA <=> Acetoacetyl-CoA + CoA  (cytosol)
   Genes: tbw:NCTC13354_01344

4. Butanoyl-CoA:oxygen 2-oxidoreductase, EC 1.3.3.6, 1.3.8.1, 1.3.99.-
   FAD + Butyryl-CoA <=> Crotonyl-CoA + FADH2  (cytosol)
   Genes: ctc:CTC_01387

5. Probable Enoyl-Coa Hydratase/Isomerase, EC 4.2.1.-, 4.2.1.17, 4.2.1.55
   Crotonyl-CoA + H2O <=> (S)-3-Hydroxybutyryl-CoA  (cytosol)
   Genes: dex:HWD60_13890

Subsystem: Fatty Acid Degradation